Valine, leucine, and isoleucine metabolism in Magnetofaba australis IT 1
Subsystem of EMBL GEMs Magnetofaba australis IT 1, a genome-scale metabolic model of Magnetofaba australis IT 1. It holds 15 reactions and 12 genes.
The model file names no subsystems; reactions are grouped by the subsystem or pathway that their identifiers have in BiGG, VMH, KEGG or MetaCyc, so a group may be only a fragment of its pathway.

1. Acetolactate synthase (ACLS), EC 2.2.1.6
   H+ + 2 Pyruvate → (S)-2-Acetolactate + CO2  (cytosol)
   Genes: WP_085442381.1 and WP_085442382.1

2. Ketol-acid reductoisomerase (2,3-dihydroxy-3-methylbutanoate) (KARA1), EC 1.1.1.86
   (R)-2,3-Dihydroxy-3-methylbutanoate + NADP+ ⇌ (S)-2-Acetolactate + H+ + NADPH  (cytosol)
   Genes: WP_085442383.1

3. Dihydroxy-acid dehydratase (2,3-dihydroxy-3-methylbutanoate) (DHAD1), EC 4.2.1.9
   (R)-2,3-Dihydroxy-3-methylbutanoate → 3-Methyl-2-oxobutanoate + H2O  (cytosol)
   Genes: WP_085441789.1

4. 2-isopropylmalate synthase (IPPS), EC 2.3.3.13
   3-Methyl-2-oxobutanoate + Acetyl-CoA + H2O → 3-Carboxy-3-hydroxy-4-methylpentanoate + CoA + H+  (cytosol)
   Genes: WP_085441620.1 or WP_085442391.1 or WP_085444754.1

5. 2-isopropylmalate hydratase (IPPMIb), EC 4.2.1.33
   2-Isopropylmaleate + H2O ⇌ 3-Carboxy-3-hydroxy-4-methylpentanoate  (cytosol)
   Genes: WP_085441745.1 or (WP_085441744.1 and WP_085441745.1)

6. Valine transaminase (VALTA), EC 2.6.1.6
   2-Oxoglutarate + L-Valine ⇌ 3-Methyl-2-oxobutanoate + L-Glutamate  (cytosol)
   Genes: WP_085441854.1

7. Isoleucine transaminase (ILETA), EC 2.6.1.42
   2-Oxoglutarate + L-Isoleucine ⇌ (S)-3-Methyl-2-oxopentanoate + L-Glutamate  (cytosol)
   Genes: WP_085441854.1

8. Leucine transaminase (irreversible) (LEUTAi), EC 2.6.1.67
   4-Methyl-2-oxopentanoate + L-Glutamate → 2-Oxoglutarate + L-Leucine  (cytosol)
   Genes: WP_085441854.1

9. 3-isopropylmalate dehydrogenase (IPMD), EC 1.1.1.85
   3-Carboxy-2-hydroxy-4-methylpentanoate + NAD+ → 3-Carboxy-4-methyl-2-oxopentanoate + H+ + NADH  (cytosol)
   Genes: WP_085441743.1

10. 2-Oxo-4-methyl-3-carboxypentanoate decarboxylation (OMCDC), EC 1.1.1.85
   3-Carboxy-4-methyl-2-oxopentanoate + H+ → 4-Methyl-2-oxopentanoate + CO2  (cytosol)
   Genes: none (spontaneous)

11. 3-isopropylmalate dehydratase (IPPMIa), EC 4.2.1.33
   3-Carboxy-2-hydroxy-4-methylpentanoate ⇌ 2-Isopropylmaleate + H2O  (cytosol)
   Genes: WP_085441745.1 or (WP_085441744.1 and WP_085441745.1)

12. L-threonine deaminase (THRD_L), EC 4.3.1.19
   L-Threonine → 2-Oxobutanoate + Ammonium  (cytosol)
   Genes: WP_085444042.1

13. 2-aceto-2-hydroxybutanoate synthase (ACHBS), EC 2.2.1.6
   2-Oxobutanoate + H+ + Pyruvate → (S)-2-Aceto-2-hydroxybutanoate + CO2  (cytosol)
   Genes: WP_085442381.1 and WP_085442382.1

14. Ketol-acid reductoisomerase (2-Acetolactate) (KARA2), EC 1.1.1.86
   (S)-2-Aceto-2-hydroxybutanoate + H+ + NADPH ⇌ (R)-2,3-Dihydroxy-3-methylpentanoate + NADP+  (cytosol)
   Genes: WP_085442383.1

15. Dihydroxy-acid dehydratase (2,3-dihydroxy-3-methylpentanoate) (DHAD2), EC 4.2.1.9
   (R)-2,3-Dihydroxy-3-methylpentanoate → (S)-3-Methyl-2-oxopentanoate + H2O  (cytosol)
   Genes: WP_085441789.1

Genes: WP_085442381.1, WP_085442382.1, WP_085441789.1, WP_085441854.1, WP_085441743.1, WP_085441745.1, WP_085441744.1, WP_085441620.1, WP_085442391.1, WP_085444754.1, WP_085442383.1, WP_085444042.1